AMP biosynthesis via salvage pathway in Cystobacter fuscus DSM 2262

Class: Purine metabolism. Proteins placed by automatic annotation (unreviewed entries).

Sub-pathway: AMP from ADP
Step 1 of 1: adenylate kinase (EC 2.7.4.3). Genes: adk (D187_004817, S9QMD9)
  AMP + ATP = 2 ADP [RHEA:12973]

Sub-pathway: AMP from adenine
Step 1 of 1: adenine phosphoribosyltransferase (EC 2.4.2.7). Genes: apt (D187_008882, S9QN48)
  AMP + diphosphate = 5-phospho-alpha-D-ribose 1-diphosphate + adenine [RHEA:16609]
